EMBL GEMs Hymenobacter sedentarius DG5B: Lysine metabolism
Organism: Hymenobacter sedentarius DG5B
16 reactions and 11 genes.
The model file names no subsystems; reactions are grouped by the subsystem or pathway that their identifiers have in BiGG, VMH, KEGG or MetaCyc, so a group may be only a fragment of its pathway.

reaction | equation | compartment | EC | gene rule | PMID
LYSMO: Lysine oxygenase | L-Lysine + O2 -> CO2 + H+ + H2O + 5-Aminopentanamide | cytosol | 1.13.12.2 | - | -
APENTAMAH | H2O + 5-Aminopentanamide -> 5-Aminopentanoate + Ammonia | cytosol | 3.5.1.30 | WP_068189600.1 | -
APTNAT: 5-aminopentanoate:2-oxoglutarate aminotransferase | 2-Oxoglutarate + 5-Aminopentanoate <-> L-Glutamate + 5-Oxopentanoate | cytosol | 2.6.1.48 | WP_068193941.1 | -
AATA: 2 aminoadipate transaminase | L-Glutamate + 2 Oxoadipate <-> 2-Oxoglutarate + L 2 Aminoadipate | cytosol | 2.6.1.39 | - | -
OXPTNDH: Glutarate-semialdehyde:NAD+ oxidoreductase | H2O + NAD+ + 5-Oxopentanoate -> 2 H+ + NADH + Glutarate | cytosol | 1.2.1.20 | WP_035564390.1 or WP_068194549.1 or WP_068198729.1 | -
GLCOAS: Glutaryl-CoA synthetase | ATP + CoA + Glutarate -> ADP + Phosphate + Glutaryl-CoA | cytosol | 6.2.1.6 | WP_068188529.1 | -
GLUTCOADHc: Glutaryl-CoA dehydrogenase (citosol) | FAD + H+ + Glutaryl-CoA -> Crotonoyl-CoA + CO2 + FADH2 | cytosol | 1.3.99.7 | WP_068198310.1 | -
LYSRC: Lysine racemase | L-Lysine <-> D-Lysine | cytosol | 5.1.1.9 | - | -
DLYSPYRAT: D Lysinepyruvate aminotransferase | Pyruvate + D-Lysine <-> D-Alanine + 6-Amino-2-oxohexanoate | cytosol | - | - | -
AOXHEXCYCL: PPD2CSPp spontaneous cyclization reaction | 6-Amino-2-oxohexanoate <-> H2O + Delta1-Piperideine-2-carboxylate | cytosol | - | - | -
1PPDCRc: L PipecolateNADP 2 oxidoreductase | H+ + NADPH + Delta1-Piperideine-2-carboxylate -> NADP+ + L-Pipecolate | cytosol | 1.5.1.21 | - | -
LPCOXc: L Pipecolateoxygen 1 6 oxidoreductase | O2 + L-Pipecolate -> H+ + Hydrogen peroxide + 2,3,4,5-Tetrahydropyridine-2-carboxylate | cytosol | 1.5.3.7 | WP_068191535.1 | -
AADSACYCL: AAPSAS | H+ + H2O + 2,3,4,5-Tetrahydropyridine-2-carboxylate <-> L 2 Aminoadipate 6 semialdehyde | cytosol | 1.2.1.31, 1.4.1.18 | - | -
AASAD3: L-aminoadipate-semialdehyde dehydrogenase (NADH) | H2O + NAD+ + L 2 Aminoadipate 6 semialdehyde -> 2 H+ + NADH + L 2 Aminoadipate | cytosol | 1.2.1.31 | WP_068191819.1 | -
OXOADLR: 2 Oxoadipatelipoamde 2 oxidoreductase decarboxylating and acceptor succinylating | H+ + 2 Oxoadipate + Lipoamide -> CO2 + S-Glutaryldihydrolipoamide | cytosol | 1.2.4.2 | WP_068191873.1 | -
GLCOASYNT: Glutaryl CoAdihydrolipoamide S succinyltransferase | CoA + S-Glutaryldihydrolipoamide -> Dihydrolipoamide + Glutaryl-CoA | cytosol | 2.3.1.61 | WP_068191867.1 | -

Genes: WP_068191819.1, WP_068189600.1, WP_068193941.1, WP_068188529.1, WP_068191867.1, WP_068198310.1, WP_068191535.1, WP_068191873.1, WP_035564390.1, WP_068194549.1, WP_068198729.1